Pathway: NOD-like receptor signaling pathway - Sphaerodactylus townsendi (Townsend's least gecko)
KEGG pathway stow04621
Organism: Sphaerodactylus townsendi (Townsend's least gecko) (Eukaryotes > Animals > Reptiles > Squamata)
Projected from a reference pathway through KEGG orthologs, so not all of it need apply to this organism.
Class: Organismal Systems > Immune system

Interactions and regulation (reference wiring, genes placed by orthology)
  Key: -> activation, -| inhibition, => induced expression, =| repressed expression, --- binding, -+- dissociation, ..> indirect effect, -/- lost interaction, ... state change.
  SUGT1 -> NOD1
  NOD1 -> ATG16L1; RIPK2/125443257 [RIPK2]
  ATG16L1 --- ATG5; ATG12
  ATG16L1 -> GABARAP group (GABARAP, MAP1LC3C, MAP1LC3A, MAP1LC3B, 125436734 [GABARAP], 125427942 [MAP1LC], 125439110 [MAP1LC])
  ATG12 -> GABARAP group
  ATG5 --- ATG12
  ATG5 -> GABARAP group
  RIPK2/125443257 [RIPK2] -> IKBKG
  IKBKG --- CHUK/IKBKB
  CHUK/IKBKB phosphorylates NFKBIA/NFKBIB
  NFKBIA/NFKBIB -+- NFKB1/RELA
  NFKB1/RELA -> 125441435 [IL1B]; 125441657 [IL18]; IL6; 125427739 [TNF]; 125439758 [IL8]/125440532 [IL8]/125444026 [IL8]
  RIPK2/125443257 [RIPK2] -> TAB1/TAB2/TAB3; TRAF3
  TRAF3 -> IKBKE
  IKBKE --- TBK1; TANK
  IKBKE -> IRF3/IRF7 (phosphorylation)
  TAB1/TAB2/TAB3 --- MAP3K7
  MAP3K7 -> CHUK/IKBKB; MAPK3; MAPK8/125427657 [JNK]/125440222 [JNK]; MAPK14/MAPK13/MAPK11 (phosphorylation)
  MAPK3 -> JUN (phosphorylation)
  JUN -> 125441435 [IL1B]; 125441657 [IL18]; IL6; 125427739 [TNF]; 125439758 [IL8]/125440532 [IL8]/125444026 [IL8]
  MAPK14/MAPK13/MAPK11 -> JUN (phosphorylation)
  MAPK8/125427657 [JNK]/125440222 [JNK] -> JUN (phosphorylation)
  SHARPIN/RBCK1/RNF31 -> RIPK2/125443257 [RIPK2] (ubiquitination)
  XIAP -> RIPK2/125443257 [RIPK2] (ubiquitination)
  BIRC2 -> RIPK2/125443257 [RIPK2] (ubiquitination)
  125445033 [TRIP6] -> RIPK2/125443257 [RIPK2]
  TRAF2 group (TRAF2, TRAF5, 125427740 [TRAF2], 125434925 [TRAF6]) -> RIPK2/125443257 [RIPK2]
  TNFAIP3 -> RIPK2/125443257 [RIPK2]
  NLRX1 -| MAVS
  MAVS -> TRAF3
  ATP -> P2RX7
  PYCARD -> 125446049 [CASP1]
  IRF9 --- STAT2
  Calcium cation -> GPRC6A/125436644 [CASR]
  GPRC6A/125436644 [CASR] -> PLCB2 group (PLCB2, PLCB3, 125435056 [PLCB], 125438128 [PLCB])
  PLCB2 group -> D-myo-Inositol 1,4,5-trisphosphate
  D-myo-Inositol 1,4,5-trisphosphate -> ITPR1/ITPR2/ITPR3
  ITPR1/ITPR2/ITPR3 -> Calcium cation
  RNASEL -> DHX33
  DHX33 --- MAVS
  MAVS --- MFN1/MFN2
  PYCARD --- 125446049 [CASP1]
  IFNAR1/IFNAR2 -> JAK1; TYK2
  JAK1 --- TYK2
  JAK1 -> STAT2
  TLR4 -> TICAM1; MYD88
  TICAM1 -> IRF3/IRF7
  MYD88 -> IRAK4
  IRAK4 --- 125434925 [TRAF6]
  IRAK4 -> IKBKG
  NFKBIA/NFKBIB -> NFKB1/RELA (dissociation)
  125434925 [TRAF6] --- IKBKG
  NAMPT -> CYBB
  L-Homocysteine -> CYBB
  RIPK1/RIPK3 -> DNM1L/125427898 [DNM1L]
  TXNIP --- TXN2/125436318 [TXN]
  SUGT1 --- HSP90AB1/125426750 [HSP90A]/125426751 [HSP90A]
  125427275 [NLRP12] --- PYCARD
  125446049 [CASP1] -> 125441435 [IL1B]; 125441657 [IL18]
  125427275 [NLRP12] -| NFKB1/RELA
  RHOA/125429442 [RHOA] -> PKN1/PKN2/125436955 [PKN2]
  STING1 -> TBK1
  TBK1 -> IRF3/IRF7; NFKB1/RELA

Genes
  RNASEL (125425022): ribonuclease L [K01165]
  125446049: caspase-1-like [K01370; EC 3.4.22.36]
  BCL2 (125439074): apoptosis regulator Bcl-2 [K02161]
  FADD (125427570): FAS-associated death domain protein [K02373]
  NFKB1 (125439890): nuclear factor NF-kappa-B p105 subunit [K02580]
  NFKBIB (125434281): NF-kappa-B inhibitor beta [K02581]
  RIPK1 (125439120): receptor-interacting serine/threonine-protein kinase 1 [K02861; EC 2.7.11.1]
  125427739: tumor necrosis factor-like [K03156]
  125427740: TNF receptor-associated factor 1-like [K03173; EC 2.3.2.27]
  TRAF2 (125441693): TNF receptor-associated factor 2 isoform X1 [K03173; EC 2.3.2.27]
  TRAF3 (125426382): TNF receptor-associated factor 3 [K03174]
  125434925: TNF receptor-associated factor 6-like [K03175; EC 2.3.2.27]
  PANX1 (125431135): pannexin-1 [K03443]
  NAMPT (125434564): nicotinamide phosphoribosyltransferase [K03462; EC 2.4.2.12]
  TXN2 (125435770): thioredoxin, mitochondrial [K03671]
  125436318: thioredoxin-like [K03671]
  HSP90AB1 (125425582): heat shock protein HSP 90-beta [K04079]
  125426750: heat shock protein HSP 90-alpha [K04079]
  125426751: heat shock protein HSP 90-alpha-like [K04079]
  MAPK3 (125444669): mitogen-activated protein kinase 3 [K04371; EC 2.7.11.24]
  TAB1 (125435645): TGF-beta-activated kinase 1 and MAP3K7-binding protein 1 [K04403]
  TAB2 (125428599): TGF-beta-activated kinase 1 and MAP3K7-binding protein 2 isoform X1 [K04404]
  MAP3K7 (125431457): mitogen-activated protein kinase kinase kinase 7 isoform X1 [K04427; EC 2.7.11.25]
  125427657: mitogen-activated protein kinase 9 isoform X1 [K04440; EC 2.7.11.24]
  MAPK8 (125437878): mitogen-activated protein kinase 8 isoform X1 [K04440; EC 2.7.11.24]
  125440222: mitogen-activated protein kinase 10 isoform X1 [K04440; EC 2.7.11.24]
  MAPK14 (125433598): mitogen-activated protein kinase 14 isoform X1 [K04441; EC 2.7.11.24]
  MAPK13 (125433664): mitogen-activated protein kinase 13 isoform X1 [K04441; EC 2.7.11.24]
  MAPK11 (125434206): mitogen-activated protein kinase 11 isoform X1 [K04441; EC 2.7.11.24]
  JUN (125433193): transcription factor Jun [K04448]
  CHUK (125437877): inhibitor of nuclear factor kappa-B kinase subunit alpha [K04467; EC 2.7.11.10]
  RHOA (125429059): transforming protein RhoA [K04513]
  125429442: transforming protein RhoA-like [K04513]
  125441435: interleukin-1 beta-like [K04519]
  BCL2L1 (125433441): LOW QUALITY PROTEIN: bcl-2-like protein 1 [K04570]
  125436644: extracellular calcium-sensing receptor-like [K04612]
  GPRC6A (125430310): G-protein coupled receptor family C group 6 member A [K04622]
  IRF9 (125444725): interferon regulatory factor 9 [K04693]
  XIAP (125442974): E3 ubiquitin-protein ligase XIAP [K04725; EC 2.3.2.27]
  MYD88 (125425446): LOW QUALITY PROTEIN: myeloid differentiation primary response protein MyD88 [K04729]
  IRAK4 (125435860): interleukin-1 receptor-associated kinase 4 isoform X1 [K04733; EC 2.7.11.1]
  NFKBIA (125427472): NF-kappa-B inhibitor alpha [K04734]
  RELA (125443366): transcription factor p65 [K04735]
  ITPR1 (125428321): inositol 1,4,5-trisphosphate receptor type 1 isoform X1 [K04958]
  ITPR2 (125434869): LOW QUALITY PROTEIN: inositol 1,4,5-trisphosphate receptor type 2 [K04959]
  ITPR3 (125433368): LOW QUALITY PROTEIN: inositol 1,4,5-trisphosphate receptor type 3 [K04960]
  TRPV2 (125445781): transient receptor potential cation channel subfamily V member 2 [K04971]
  TRPM2 (125438156): transient receptor potential cation channel subfamily M member 2 isoform X1 [K04977; EC 3.6.1.13]
  TRPM7 (125424531): LOW QUALITY PROTEIN: transient receptor potential cation channel subfamily M member 7 [K04982; EC 2.7.11.1]
  IFNAR1 (125431045): interferon receptor 1 [K05130]
  IFNAR2 (125432028): interferon receptor 2 [K05131]
  P2RX7 (125443134): P2X purinoceptor 7 [K05220]
  IL6 (125440811): interleukin-6 [K05405]
  TBK1 (125434685): serine/threonine-protein kinase TBK1 [K05410; EC 2.7.11.10]
  IRF3 (125444651): interferon regulatory factor 3 [K05411]
  125441657: interleukin-18-like isoform X1 [K05482]
  TICAM1 (125432440): toll-like receptor adapter molecule 1 [K05842]
  PLCB2 (125427040): 1-phosphatidylinositol 4,5-bisphosphate phosphodiesterase beta-2 isoform X1 [K05858; EC 3.1.4.11]
  125435056: 1-phosphatidylinositol 4,5-bisphosphate phosphodiesterase beta-1 isoform X1 [K05858; EC 3.1.4.11]
  125438128: LOW QUALITY PROTEIN: 1-phosphatidylinositol 4,5-bisphosphate phosphodiesterase beta-4-like [K05858; EC 3.1.4.11]
  PLCB3 (125441600): 1-phosphatidylinositol 4,5-bisphosphate phosphodiesterase beta-3 [K05858; EC 3.1.4.11]
  VDAC1 (125428464): voltage-dependent anion channel protein 1 [K05862]
  MFN2 (125445775): mitofusin 2 [K06030; EC 3.6.5.-]
  PRKCD (125429841): protein kinase C delta type [K06068; EC 2.7.11.13]
  PKN1 (125429042): serine/threonine-protein kinase N1 isoform X1 [K06071; EC 2.7.11.13]
  YWHAE (125445742): 14-3-3 protein epsilon [K06630]
  IKBKB (125441474): inhibitor of nuclear factor kappa-B kinase subunit beta isoform X1 [K07209; EC 2.7.11.10]
  IKBKG (125425434): NF-kappa-B essential modulator [K07210]
  IKBKE (125433953): inhibitor of nuclear factor kappa-B kinase subunit epsilon isoform X1 [K07211; EC 2.7.11.10]
  ATG12 (125436776): ubiquitin-like protein ATG12 isoform X1 [K08336]
  ATG5 (125431037): autophagy-related protein 5 [K08339]
  125436734: gamma-aminobutyric acid receptor-associated protein-like 1 [K08341]
  GABARAP (125444570): gamma-aminobutyric acid receptor-associated protein [K08341]
  NOD1 (125441266): nucleotide-binding oligomerization domain-containing protein 1 [K08727]
  RIPK2 (125439533): receptor-interacting serine/threonine-protein kinase 2 isoform X1 [K08846; EC 2.7.11.1]
  125443257: receptor-interacting serine/threonine-protein kinase 2-like [K08846; EC 2.7.11.1]
  RIPK3 (125445015): receptor-interacting serine/threonine-protein kinase 3 isoform X1 [K08847; EC 2.7.11.1]
  IRF7 (125427552): interferon regulatory factor 7 [K09447]
  TRAF5 (125426817): TNF receptor-associated factor 5 isoform X1 [K09849]
  125439758: growth-regulated alpha protein-like [K10030]
  125440532: interleukin-8-like [K10030]
  125444026: C-X-C motif chemokine 3-like [K10030]
  TLR4 (125441539): toll-like receptor 4 [K10160]
  MAP1LC3C (125426696): microtubule-associated protein 1 light chain [K10435]
  125427942: microtubule-associated protein 1 light chain [K10435]
  MAP1LC3A (125433751): microtubule-associated protein 1 light chain [K10435]
  125439110: microtubule-associated protein 1 light chain [K10435]
  MAP1LC3B (125443285): microtubule-associated protein 1 light chain [K10435]
  SHARPIN (125425081): sharpin isoform X1 [K10630; EC 2.3.2.31]
  RBCK1 (125433154): ranBP-type and C3HC4-type zinc finger-containing protein 1 [K10630; EC 2.3.2.31]
  JAK1 (125434014): tyrosine-protein kinase JAK1 [K11217; EC 2.7.10.2]
  TYK2 (125427892): non-receptor tyrosine-protein kinase TYK2 [K11219; EC 2.7.10.2]
  STAT2 (125430031): signal transducer and activator of transcription 2 [K11221]
  TNFAIP3 (125429036): tumor necrosis factor alpha-induced protein 3 isoform X1 [K11859; EC 3.4.19.12]
  RNF31 (125444422): E3 ubiquitin-protein ligase RNF31 [K11974; EC 2.3.2.31]
  MAVS (125440238): mitochondrial antiviral-signaling protein [K12648]
  TANK (125426944): TRAF family member-associated NF-kappa-B activator [K12650]
  NLRX1 (125442302): NLR family member X1 [K12653]
  STING1 (125443679): stimulator of interferon genes protein [K12654]
  125445033: thyroid receptor-interacting protein 6 [K12792]
  TAB3 (125431633): TGF-beta-activated kinase 1 and MAP3K7-binding protein 3 isoform X1 [K12793]
  SUGT1 (125431439): suppressor of G2 allele of SKP1 [K12795]
  ERBIN (125436156): erbb2-interacting protein [K12796]
  PYCARD (125444315): apoptosis-associated speck-like protein containing a CARD [K12799]
  PSTPIP1 (125446119): proline-serine-threonine phosphatase interacting protein 1 [K12804]
  125442469: 2'-5'-oligoadenylate synthase 3-like [K14216; EC 2.7.7.84]
  VDAC2 (125436338): voltage-dependent anion channel protein 2 [K15040]
  VDAC3 (125441476): voltage-dependent anion channel protein 3 [K15041]
  GPSM3 (125428853): G-protein signaling modulator 3 [K15838]
  BIRC2 (125430428): baculoviral IAP repeat-containing protein 2 [K16060]
  125427898: dynamin-1-like protein [K17065; EC 3.6.5.5]
  DNM1L (125434306): dynamin-1-like protein isoform X1 [K17065; EC 3.6.5.5]
  DHX33 (125445720): ATP-dependent RNA helicase DHX33 [K17820; EC 5.6.2.6]
  ATG16L1 (125437627): autophagy-related protein 16-1 [K17890]
  MCU (125438035): calcium uniporter protein, mitochondrial isoform X1 [K20858]
  125427275: NACHT, LRR and PYD domains-containing protein 12 [K20865]
  NEK7 (125432798): serine/threonine-protein kinase Nek7 [K20876; EC 2.7.11.34]
  ANTXRL (125437385): anthrax toxin receptor [K20909]
  ANTXR2 (125440086): anthrax toxin receptor [K20909]
  ANTXR1 (125441809): anthrax toxin receptor [K20909]
  TXNIP (125442285): thioredoxin-interacting protein [K20910]
  TP53BP1 (125424475): tumor suppressor p53-binding protein 1 [K20915]
  MFN1 (125437868): mitofusin 1 [K21356; EC 3.6.5.-]
  CYBB (125431714): NADPH oxidase 2 [K21421; EC 1.-.-.-]
  PKN2 (125432748): serine/threonine-protein kinase N2 isoform X1 [K23691; EC 2.7.11.13]
  125436955: LOW QUALITY PROTEIN: serine/threonine-protein kinase N2-like [K23691; EC 2.7.11.13]
